Alginate biosynthesis in Clostridium cylindrosporum DSM 605

Class: Glycan biosynthesis. Proteins placed by automatic annotation (unreviewed entries).

Other members. Genes: CLCY_5c01170 (A0A0J8DFB9)
